Protoporphyrin-IX biosynthesis in Zizania palustris

Class: Porphyrin-containing compound metabolism. Proteins placed by automatic annotation (unreviewed entries).

Sub-pathway: 5-aminolevulinate from L-glutamyl-tRNA(Glu)
Step 1 of 2: glutamyl-tRNA reductase (EC 1.2.1.70). Genes: GUJ93_ZPchr0012g19328 (A0A8J5WP28)
  (S)-4-amino-5-oxopentanoate + tRNA(Glu) + NADP(+) = L-glutamyl-tRNA(Glu) + NADPH + H(+) [RHEA:12344]

Sub-pathway: coproporphyrinogen-III from 5-aminolevulinate
Step 3 of 4: uroporphyrinogen-III synthase (EC 4.2.1.75). Genes: GUJ93_ZPchr0006g42193 (A0A8J5VNI8), GUJ93_ZPchr0013g36130 (A0A8J5WY19)
  hydroxymethylbilane = uroporphyrinogen III + H2O [RHEA:18965]

Not placed at a step:
Other members. Genes: GUJ93_ZPchr0040g33535 (A0A8J5R2N4), GUJ93_ZPchr0002g25847 (A0A8J5RP87), GUJ93_ZPchr0006g40908 (A0A8J5W1E4)
